Minicystis-rosea (paromita98/RECONSTRUCTION-OF-GENOME-SCALE-METABOLIC-MODEL): glycolysis III (from glucose)
Organism: Minicystis rosea
42 reactions and 10 genes.

- D-Glucose + ATP => H+ + ADP + D-glucose-6-phosphate in the cytosol. ATP:D-glucose 6-phosphotransferase (EC 2.7.1.1, 2.7.1.2), no gene assigned.
- D-glucose-6-phosphate <=> D-fructose-6-phosphate in the cytosol. D-glucose-6-phosphate aldose-ketose-isomerase (EC 5.3.1.9), encoded by NZ_CP016211_1_420588_422153.
- ATP + D-fructose-6-phosphate => H+ + ADP + D-fructose-1,6-bisphosphate in the cytosol. ATP:D-fructose-6-phosphate 1-phosphotransferase (EC 2.7.1.11), encoded by NZ_CP016211_1_8790192_8789083.
- D-fructose-1,6-bisphosphate <=> Glycerone-phosphate + Glyceraldehyde3-phosphate in the cytosol. D-fructose-1,6-bisphosphate D-glyceraldehyde-3-phosphate-lyase (glycerone-phosphate-forming) (EC 4.1.2.13, 4.1.2.7), no gene assigned.
- Glyceraldehyde3-phosphate <=> Glycerone-phosphate in the cytosol. D-glyceraldehyde-3-phosphate aldose-ketose-isomerase (EC 5.3.1.1), encoded by NZ_CP016211_1_5017400_5016648 or NZ_CP016211_1_8637479_8638228.
- Sedoheptulose 1,7-bisphosphate <=> Glycerone-phosphate + D-Erythrose4-phosphate in the cytosol. Sedoheptulose 1,7-bisphosphate D-glyceraldehyde-3-phosphate-lyase (EC 4.1.2.13, 4.1.2.7), no gene assigned.
- D-fructose-1-phosphate <=> Glycerone-phosphate + D-Glyceraldehyde in the cytosol. D-Fructose 1-phosphate D-glyceraldehyde-3-phosphate-lyase (EC 4.1.2.13, 4.1.2.7), no gene assigned.
- 1,6-di-O-phosphonato-beta-D-fructofuranose <=> Glycerone-phosphate + Glyceraldehyde3-phosphate in the cytosol. beta-D-fructose-1,6-bisphosphate D-glyceraldehyde-3-phosphate-lyase (glycerone-phosphate-forming) (EC 4.1.2.13, 4.1.2.7), no gene assigned.
- Phosphate + NAD + Glyceraldehyde3-phosphate <=> H+ + NADH + 1,3-Bisphospho-D-glycerate in the cytosol. D-Glyceraldehyde-3-phosphate:NAD+ oxidoreductase(phosphorylating) (EC 1.2.1.12), encoded by NZ_CP016211_1_8635201_8636202.
- 3-Phosphoglycerate + ATP <=> ADP + 1,3-Bisphospho-D-glycerate in the cytosol. ATP:3-phospho-D-glycerate 1-phosphotransferase (EC 2.7.2.3), encoded by NZ_CP016211_1_8636286_8637449.
- CTP + D-fructose-6-phosphate => H+ + CDP + D-fructose-1,6-bisphosphate in the cytosol. CTP:D-fructose-6-phosphate 1-phosphotransferase (EC 2.7.1.11), encoded by NZ_CP016211_1_8790192_8789083.
- H+ + Phosphoenolpyruvate + CDP => Pyruvate + CTP in the cytosol. CTP:pyruvate 2-O-phosphotransferase (EC 2.7.1.40), encoded by NZ_CP016211_1_15496382_15497797.
- CTP + Sedoheptulose7-phosphate => H+ + CDP + Sedoheptulose 1,7-bisphosphate in the cytosol. CTP:Sedoheptulose 7-phosphate 1-phosphotransferase (EC 2.7.1.11), encoded by NZ_CP016211_1_8790192_8789083.
- CTP + D-Tagatose 6-phosphate => H+ + CDP + D-Tagatose 1,6-biphosphate in the cytosol. CTP:D-Tagatose 6-phosphate 1-phosphotransferase (EC 2.7.1.11), encoded by NZ_CP016211_1_8790192_8789083.
- CTP + 6-O-phosphonato-beta-D-fructofuranose => H+ + CDP + 1,6-di-O-phosphonato-beta-D-fructofuranose in the cytosol. CTP:D-fructose-6-phosphate 1-phosphotransferase (EC 2.7.1.11), encoded by NZ_CP016211_1_8790192_8789083.
- UTP + D-fructose-6-phosphate => H+ + UDP + D-fructose-1,6-bisphosphate in the cytosol. UTP:D-fructose-6-phosphate 1-phosphotransferase (EC 2.7.1.11), encoded by NZ_CP016211_1_8790192_8789083.
- ITP + D-fructose-6-phosphate => H+ + IDP + D-fructose-1,6-bisphosphate in the cytosol. ITP:D-fructose-6-phosphate 1-phosphotransferase (EC 2.7.1.11), encoded by NZ_CP016211_1_8790192_8789083.
- H+ + Phosphoenolpyruvate + IDP => Pyruvate + ITP in the cytosol. ITP:pyruvate 2-O-phosphotransferase (EC 2.7.1.40), encoded by NZ_CP016211_1_15496382_15497797.
- ITP + Sedoheptulose7-phosphate => H+ + IDP + Sedoheptulose 1,7-bisphosphate in the cytosol. ITP:Sedoheptulose 7-phosphate 1-phosphotransferase (EC 2.7.1.11), encoded by NZ_CP016211_1_8790192_8789083.
- ITP + D-Tagatose 6-phosphate => H+ + IDP + D-Tagatose 1,6-biphosphate in the cytosol. ITP:D-Tagatose 6-phosphate 1-phosphotransferase (EC 2.7.1.11), encoded by NZ_CP016211_1_8790192_8789083.
- ITP + 6-O-phosphonato-beta-D-fructofuranose => H+ + IDP + 1,6-di-O-phosphonato-beta-D-fructofuranose in the cytosol. ITP:D-fructose-6-phosphate 1-phosphotransferase (EC 2.7.1.11), encoded by NZ_CP016211_1_8790192_8789083.
- beta-D-Glucose 6-phosphate <=> D-fructose-6-phosphate in the cytosol. beta-D-Glucose 6-phosphate ketol-isomerase (EC 5.3.1.9), encoded by NZ_CP016211_1_420588_422153.
- D-glucose-6-phosphate <=> beta-D-Glucose 6-phosphate in the cytosol. alpha-D-Glucose 6-phosphate ketol-isomerase (EC 5.3.1.9), encoded by NZ_CP016211_1_420588_422153.
- 2-Phospho-D-glycerate <=> H2O + Phosphoenolpyruvate in the cytosol. 2-phospho-D-glycerate hydro-lyase (phosphoenolpyruvate-forming) (EC 4.2.1.11), encoded by NZ_CP016211_1_12162147_12163412.
- H+ + ADP + Phosphoenolpyruvate => Pyruvate + ATP in the cytosol. ATP:pyruvate 2-O-phosphotransferase (EC 2.7.1.40), encoded by NZ_CP016211_1_15496382_15497797.
- H+ + Phosphoenolpyruvate + GDP => Pyruvate + GTP in the cytosol. GTP:pyruvate 2-O-phosphotransferase (EC 2.7.1.40), encoded by NZ_CP016211_1_15496382_15497797.
- H+ + UDP + Phosphoenolpyruvate => Pyruvate + UTP in the cytosol. UTP:pyruvate 2-O-phosphotransferase (EC 2.7.1.40), encoded by NZ_CP016211_1_15496382_15497797.
- UTP + Sedoheptulose7-phosphate => H+ + UDP + Sedoheptulose 1,7-bisphosphate in the cytosol. UTP:Sedoheptulose 7-phosphate 1-phosphotransferase (EC 2.7.1.11), encoded by NZ_CP016211_1_8790192_8789083.
- UTP + D-Tagatose 6-phosphate => H+ + UDP + D-Tagatose 1,6-biphosphate in the cytosol. UTP:D-Tagatose 6-phosphate 1-phosphotransferase (EC 2.7.1.11), encoded by NZ_CP016211_1_8790192_8789083.
- UTP + 6-O-phosphonato-beta-D-fructofuranose => H+ + UDP + 1,6-di-O-phosphonato-beta-D-fructofuranose in the cytosol. UTP:D-fructose-6-phosphate 1-phosphotransferase (EC 2.7.1.11), encoded by NZ_CP016211_1_8790192_8789083.
- H+ + Phosphoenolpyruvate + dADP => Pyruvate + dATP in the cytosol. dATP:pyruvate 2-O-phosphotransferase (EC 2.7.1.40), encoded by NZ_CP016211_1_15496382_15497797.
- H+ + Phosphoenolpyruvate + dGDP => Pyruvate + dGTP in the cytosol. dGTP:pyruvate 2-O-phosphotransferase (EC 2.7.1.40), encoded by NZ_CP016211_1_15496382_15497797.
- H+ + Phosphoenolpyruvate + NDP => Pyruvate + NTP in the cytosol. NTP:pyruvate O2-phosphotransferase (EC 2.7.1.40), encoded by NZ_CP016211_1_15496382_15497797.
- H2O + DPG => 2 H+ + 3-Phosphoglycerate + Phosphate in the cytosol. 2,3-bisphospho-D-glycerate 2-phosphohydrolase (EC 5.4.2.11, 3.1.3.13), encoded by NZ_CP016211_1_3157347_3156610.
- 2-Phospho-D-glycerate <=> 3-Phosphoglycerate in the cytosol. 2-Phospho-D-glycerate 2,3-phosphomutase (EC 5.4.2.11, 3.1.3.13), encoded by NZ_CP016211_1_3157347_3156610 or NZ_CP016211_1_8101560_8099986.
- beta-D-Glucose + ATP => H+ + ADP + beta-D-Glucose 6-phosphate in the cytosol. ATP:beta-D-glucose 6-phosphotransferase (EC 2.7.1.1, 2.7.1.2), no gene assigned.
- ATP + Sedoheptulose7-phosphate => H+ + ADP + Sedoheptulose 1,7-bisphosphate in the cytosol. ATP:Sedoheptulose 7-phosphate 1-phosphotransferase (EC 2.7.1.11), encoded by NZ_CP016211_1_8790192_8789083.
- ATP + D-Tagatose 6-phosphate => H+ + ADP + D-Tagatose 1,6-biphosphate in the cytosol. ATP:D-tagatose-6-phosphate 1-phosphotransferase (EC 2.7.1.11), encoded by NZ_CP016211_1_8790192_8789083.
- 3-Phospho-D-erythronate <=> H2O + Phosphoenol-4-deoxy-3-tetrulosonate in the cytosol. 3-Phospho-D-erythronate hydro-lyase (EC 4.2.1.11), encoded by NZ_CP016211_1_12162147_12163412.
- ATP + ALPHA-D-GLUCOSE => H+ + ADP + 6-O-phosphonato-alpha-D-glucopyranose in the cytosol. ATP:alpha-D-glucose 6-phosphotransferase (EC 2.7.1.1, 2.7.1.2), no gene assigned.
- 6-O-phosphonato-alpha-D-glucopyranose <=> 6-O-phosphonato-beta-D-fructofuranose in the cytosol. alpha-D-Glucose 6-phosphate ketol-isomerase (EC 5.3.1.9), encoded by NZ_CP016211_1_420588_422153.
- ATP + 6-O-phosphonato-beta-D-fructofuranose => H+ + ADP + 1,6-di-O-phosphonato-beta-D-fructofuranose in the cytosol. ATP:D-fructose-6-phosphate 1-phosphotransferase (EC 2.7.1.11), encoded by NZ_CP016211_1_8790192_8789083.

Genes: NZ_CP016211_1_15496382_15497797, NZ_CP016211_1_12162147_12163412, NZ_CP016211_1_8790192_8789083, NZ_CP016211_1_420588_422153, NZ_CP016211_1_5017400_5016648, NZ_CP016211_1_8637479_8638228, NZ_CP016211_1_8635201_8636202, NZ_CP016211_1_8636286_8637449, NZ_CP016211_1_3157347_3156610, NZ_CP016211_1_8101560_8099986